Selenocysteinyl-tRNA(Sec) biosynthesis in Cyclospora cayetanensis

Class: Aminoacyl-tRNA biosynthesis. Proteins placed by automatic annotation (unreviewed entries).

Sub-pathway: selenocysteinyl-tRNA(Sec) from L-seryl-tRNA(Sec) (archaeal/eukaryal route)
Step 2 of 2: O-phospho-L-seryl-tRNA(Sec):L-selenocysteinyl-tRNA synthase (EC 2.9.1.2). Genes: cyc_03059 (A0A1D3CWW3), LOC34619814 (A0A6P6S1Y8)
  O-phospho-L-seryl-tRNA(Sec) + selenophosphate + H2O = L-selenocysteinyl-tRNA(Sec) + 2 phosphate [RHEA:25041]
